Non-homologous end-joining - Enhydra lutris kenyoni (northern sea otter)
KEGG pathway elk03450
Organism: Enhydra lutris kenyoni (northern sea otter) (Eukaryotes > Animals > Mammals > Carnivora)
Derived from the reference map by orthology, which does not show that the pathway is active here.
Class: Genetic Information Processing > Replication and repair

Genes
* 111145199: DNA nucleotidylexotransferase [K00977; EC 2.7.7.31]
* 111145283: DNA polymerase lambda isoform X1 [K03512; EC 2.7.7.7, 4.2.99.-]
* 111157024: DNA-directed DNA/RNA polymerase mu isoform X1 [K03513; EC 2.7.7.7]
* 111149668: flap endonuclease 1 [K04799; EC 3.1.-.-]
* PRKDC (111155445): DNA-dependent protein kinase catalytic subunit isoform X1 [K06642; EC 2.7.11.1]
* 111146987: DNA ligase 4 [K10777; EC 6.5.1.1]
* MRE11 (111154487): double-strand break repair protein MRE11 [K10865]
* 111140866: DNA repair protein RAD50 isoform X1 [K10866; EC 3.6.-.-]
* XRCC6 (111157456): X-ray repair cross-complementing protein 6 isoform X1 [K10884]
* XRCC5 (111141712): X-ray repair cross-complementing protein 5 [K10885]
* 111148365: DNA repair protein XRCC4 isoform X1 [K10886]
* 111155594: protein artemis isoform X1 [K10887; EC 3.1.-.-]
* 111142812: non-homologous end-joining factor 1 [K10980]
